LPS O-antigen biosynthesis in Entomomonas moraniae

Class: Bacterial outer membrane biogenesis. Proteins placed by automatic annotation (unreviewed entries).

Member: dTDP-4-dehydrorhamnose reductase (EC 1.1.1.133). Genes: DM558_08130 (A0A3Q9JJ47), DM558_09955 (A0A3S9XF54)
  dTDP-beta-L-rhamnose + NADP(+) = dTDP-4-dehydro-beta-L-rhamnose + NADPH + H(+) [RHEA:21796]
